Pathway: Methane metabolism - Pelotomaculum thermopropionicum
KEGG pathway pth00680
Organism: Pelotomaculum thermopropionicum (Prokaryotes > Bacteria > Clostridia > Pelotomaculum)
The steps and any description are KEGG's general ones. This genome's genes are matched to them by orthology.
Class: Metabolism > Energy metabolism

Methane is metabolized principally by methanotrophs and methanogens in the global carbon cycle. Methanotrophs consume methane as the only source of carbon, while methanogens produce methane as a metabolic byproduct. Methylotrophs, which are microorganisms that can obtain energy for growth by oxidizing one-carbon compounds, such as methanol and methane, are situated between methanotrophs and methanogens. Methanogens can obtain energy for growth by converting a limited number of substrates to methane under anaerobic conditions. Three types of methanogenic pathways are known: CO2 to methane, methanol to methane, and acetate to methane. Methanogens use 2-mercaptoethanesulfonate (CoM; coenzyme M) as the terminal methyl carrier in methanogenesis and have four enzymes for CoM biosynthesis. Coenzyme B-Coenzyme M heterodisulfide reductase (Hdr), requiring for the final reaction steps of methanogenic pathway, is divided into two types: cytoplasmic HdrABC in most methanogens and membrane-bound HdrED in Methanosarcina species. In methanotrophs and methyltrophs methane is oxidized to form formaldehyde, which is at the diverging point for further oxidation to CO2 for energy source and assimilation for biosynthesis. There are three pathways that convert formaldehyde to C2 or C3 compounds: serine pathway, ribulose monophosphate pathway, and xylulose monophosphate pathway. The first two pathways are found in prokaryotes and the third is found in yeast. As a special case of methylotrophs, various amines can be used as carbon sources in trimethylamine metabolism.

[Serine biosynthesis, glycerate-3P => serine (module M00020, partly present)]
Step 1: 3-Phospho-D-glycerate => 3-Phosphonooxypyruvate. 3-Phospho-D-glycerate + NAD+ <=> 3-Phosphonooxypyruvate + NADH + H+ (R01513, EC 1.1.1.95). Catalysed by D-3-phosphoglycerate dehydrogenase / 2-oxoglutarate reductase: SerA (PTH_0012).
Step 2: 3-Phosphonooxypyruvate => O-Phospho-L-serine. Reaction R04173. No gene is listed for this step.
Step 3: O-Phospho-L-serine => L-Serine. O-Phospho-L-serine + H2O <=> L-Serine + Orthophosphate (R00582, EC 3.1.3.3). Catalysed by phosphoserine phosphatase: GpmB (PTH_1315).

[Formaldehyde assimilation, ribulose monophosphate pathway (module M00345, partly present)]
Step 1: D-Ribulose 5-phosphate + Formaldehyde => D-arabino-Hex-3-ulose 6-phosphate. Reaction R05338. No gene is listed for this step.
Step 2: D-arabino-Hex-3-ulose 6-phosphate => D-Fructose 6-phosphate. Reaction R05339. No gene is listed for this step.
Step 3: D-Fructose 6-phosphate => D-Fructose 1,6-bisphosphate. ATP + D-Fructose 6-phosphate <=> ADP + D-Fructose 1,6-bisphosphate (R00756, EC 2.7.1.11). Catalysed by 6-phosphofructokinase 1: PfkA (PTH_2215); ATP-dependent phosphofructokinase / diphosphate-dependent phosphofructokinase: PfkA (PTH_1386).
Step 4: D-Fructose 1,6-bisphosphate <=> D-Glyceraldehyde 3-phosphate. D-Fructose 1,6-bisphosphate <=> Glycerone phosphate + D-Glyceraldehyde 3-phosphate (R01068, EC 4.1.2.13). Catalysed by fructose 1,6-bisphosphate aldolase/phosphatase: PTH_0932; fructose-bisphosphate aldolase, class II: Fba (PTH_2838).

[Further reactions]
- Glycine => L-Serine. 5,10-Methylenetetrahydrofolate + Glycine + H2O <=> Tetrahydrofolate + L-Serine (R00945, EC 2.1.2.1). Catalysed by glycine hydroxymethyltransferase: GlyA (PTH_2824).
- 2-Phospho-D-glycerate <=> Phosphoenolpyruvate. 2-Phospho-D-glycerate <=> Phosphoenolpyruvate + H2O (R00658, EC 4.2.1.11). Catalysed by enolase 1/2/3: PTH_2718, PTH_2719.
- Oxaloacetate => (S)-Malate. (S)-Malate + NAD+ <=> Oxaloacetate + NADH + H+ (R00342, EC 1.1.1.37). Catalysed by malate dehydrogenase: MmcK (PTH_1367).
- CO2 => Formylmethanofuran. Formylmethanofuran + 2 Oxidized ferredoxin + H2O <=> Methanofuran + 2 Reduced ferredoxin + CO2 + 2 H+ (R03015, EC 1.2.7.12). Catalysed by formylmethanofuran dehydrogenase subunit E: PTH_1484.
- Coenzyme M 7-mercaptoheptanoylthreonine-phosphate heterodisulfide => Coenzyme B + Coenzyme M. Coenzyme B + Coenzyme M + 2 Oxidized ferredoxin <=> Coenzyme M 7-mercaptoheptanoylthreonine-phosphate heterodisulfide + 2 Reduced ferredoxin + 2 H+ (R11931, EC 1.8.7.3). Catalysed by heterodisulfide reductase subunit A2: HdrA (PTH_1410); heterodisulfide reductase subunit B2: HdrB (PTH_1412); heterodisulfide reductase subunit C2: GlpC (PTH_1413).
- Coenzyme M 7-mercaptoheptanoylthreonine-phosphate heterodisulfide => Coenzyme B + Coenzyme M. Coenzyme B + Coenzyme M + 2 Coenzyme F420 + 2 Reduced ferredoxin + 2 H+ <=> Coenzyme M 7-mercaptoheptanoylthreonine-phosphate heterodisulfide + 2 Reduced coenzyme F420 + 2 Oxidized ferredoxin (R11928, EC 1.8.98.4). Catalysed by heterodisulfide reductase subunit A2: HdrA; heterodisulfide reductase subunit B2: HdrB; heterodisulfide reductase subunit C2: GlpC.
- Coenzyme M 7-mercaptoheptanoylthreonine-phosphate heterodisulfide => Coenzyme B + Coenzyme M. Coenzyme B + Coenzyme M + 2 Reduced ferredoxin + 2 H+ <=> Coenzyme M 7-mercaptoheptanoylthreonine-phosphate heterodisulfide + 2 Oxidized ferredoxin + 2 Hydrogen (R11943, EC 1.8.98.5). Catalysed by heterodisulfide reductase subunit A2: HdrA; heterodisulfide reductase subunit B2: HdrB; heterodisulfide reductase subunit C2: GlpC; F420-non-reducing hydrogenase iron-sulfur subunit: FrhD (PTH_1409).
- Coenzyme M 7-mercaptoheptanoylthreonine-phosphate heterodisulfide => Coenzyme B + Coenzyme M. Coenzyme B + Coenzyme M + 2 Reduced ferredoxin + 2 CO2 + 2 H+ <=> Coenzyme M 7-mercaptoheptanoylthreonine-phosphate heterodisulfide + 2 Oxidized ferredoxin + 2 Formate (R11944, EC 1.8.98.6). Catalysed by heterodisulfide reductase subunit A2: HdrA; heterodisulfide reductase subunit B2: HdrB; heterodisulfide reductase subunit C2: GlpC; F420-non-reducing hydrogenase iron-sulfur subunit: FrhD.
- Acetate <=> Acetyl-CoA. ATP + Acetate + CoA <=> AMP + Diphosphate + Acetyl-CoA (R00235, EC 6.2.1.1). Catalysed by acetyl-CoA synthetase: Acs (PTH_2131).
- Acetyl-CoA => 5-Methyl-5,6,7,8-tetrahydromethanopterin. Acetyl-CoA + 5,6,7,8-Tetrahydromethanopterin <=> CoA + 5-Methyl-5,6,7,8-tetrahydromethanopterin + CO (R09096). Catalysed by acetyl-CoA decarbonylase/synthase, CODH/ACS complex subunit delta: CdhD (PTH_1003); acetyl-CoA decarbonylase/synthase, CODH/ACS complex subunit gamma: CdhE (PTH_1001).
- Phosphoenolpyruvate => (2R)-O-Phospho-3-sulfolactate. (2R)-O-Phospho-3-sulfolactate <=> Sulfite + Phosphoenolpyruvate (R07476, EC 4.4.1.19). Catalysed by phosphosulfolactate synthase: PTH_1816.
- (2R)-3-Sulfolactate => 3-Sulfopyruvate. (2R)-3-Sulfolactate + NAD+ <=> 3-Sulfopyruvate + NADH + H+ (R07136, EC 1.1.1.37). Catalysed by malate dehydrogenase: MmcK.
- D-Fructose 1,6-bisphosphate => D-Fructose 6-phosphate. D-Fructose 1,6-bisphosphate + H2O <=> D-Fructose 6-phosphate + Orthophosphate (R00762, EC 3.1.3.11). Catalysed by fructose 1,6-bisphosphate aldolase/phosphatase: PTH_0932.
- CO2 <=> CO. CO + H2O + 2 Oxidized ferredoxin <=> CO2 + 2 Reduced ferredoxin + 2 H+ (R07157, EC 1.2.7.4). Catalysed by anaerobic carbon-monoxide dehydrogenase iron sulfur subunit: HycB (PTH_0486), HycB (PTH_0609).
- CO => Acetyl-CoA. Acetyl-CoA + Tetrahydrosarcinapterin <=> CoA + 5-Methyl-H4SPT + CO (R10219). Catalysed by acetyl-CoA decarbonylase/synthase, CODH/ACS complex subunit delta: CdhD; acetyl-CoA decarbonylase/synthase, CODH/ACS complex subunit gamma: CdhE.
- L-Serine => 5,10-Methylenetetrahydromethanopterin. L-Serine + 5,6,7,8-Tetrahydromethanopterin <=> 5,10-Methylenetetrahydromethanopterin + Glycine + H2O (R09099, EC 2.1.2.1). Catalysed by glycine hydroxymethyltransferase: GlyA.
- 2-Phospho-D-glycerate <=> 3-Phospho-D-glycerate (R01518, EC 5.4.2.12). Catalysed by 2,3-bisphosphoglycerate-independent phosphoglycerate mutase: GpmI (PTH_2720); 2,3-bisphosphoglycerate-independent phosphoglycerate mutase: PTH_1598.
- Formate => CO2. Formate + NAD+ <=> H+ + CO2 + NADH (R00519, EC 1.17.1.9). Catalysed by formate dehydrogenase major subunit: PTH_1711, BisC (PTH_1712); formate dehydrogenase iron-sulfur subunit: HybA (PTH_1713); formate dehydrogenase subunit gamma: FdnI (PTH_2705).
- Formylmethanofuran => Formate. Formylmethanofuran + H2O <=> Formate + Methanofuran (R08060, EC 1.2.7.12). Catalysed by formylmethanofuran dehydrogenase subunit E: PTH_1484.
- Coenzyme F420 => Reduced coenzyme F420. Coenzyme F420 + Hydrogen <=> Reduced coenzyme F420 (R03025, EC 1.12.98.1). Catalysed by coenzyme F420 hydrogenase subunit beta: FrhB (PTH_1492).

[Compounds on the reference map, across all species]
CO2; Pyruvate; Acetyl-CoA; Acetate; Oxaloacetate; Glycine; Glyoxylate; Formate; L-Serine; Formaldehyde; Phosphoenolpyruvate; L-Tyrosine; D-Fructose 6-phosphate; Tetrahydrofolate; Glycerone phosphate; D-Glyceraldehyde 3-phosphate; Methanol; 5,10-Methylenetetrahydrofolate; (S)-Malate; Hydroxypyruvate; Glycerone; 3-Phospho-D-glycerate; D-Ribulose 5-phosphate; Methylamine; Acetyl phosphate; D-Xylulose 5-phosphate; CO; D-Glycerate; 2-Oxoadipate; D-Fructose 1,6-bisphosphate; Tyramine; Dimethylamine; Trimethylamine; Sulfoacetaldehyde; 2-Phospho-D-glycerate; Methanofuran; Coenzyme F420; Formylmethanofuran; O-Phospho-L-serine; S-Formylglutathione; N-Methyl-L-glutamate; Reduced coenzyme F420; Trimethylamine N-oxide; 5,6,7,8-Tetrahydromethanopterin; 5-Formyl-5,6,7,8-tetrahydromethanopterin; Methane; 3-Phosphonooxypyruvate; Coenzyme M; 2-(Methylthio)ethanesulfonate; 5,10-Methenyltetrahydromethanopterin; L-Malyl-CoA; 5,10-Methylenetetrahydromethanopterin; 5-Methyl-5,6,7,8-tetrahydromethanopterin; Coenzyme B; 5-Amino-6-(1-D-ribitylamino)uracil; Coenzyme M 7-mercaptoheptanoylthreonine-phosphate heterodisulfide; 3-Sulfopyruvate; D-arabino-Hex-3-ulose 6-phosphate; (2R)-O-Phospho-3-sulfolactate; (2R)-3-Sulfolactate; S-(Hydroxymethyl)glutathione; (R)-(Homo)2-citrate; 2-Oxopimelate; 2-Oxosuberate; 7-Oxoheptanoic acid; 7-Mercaptoheptanoic acid; 7-Mercaptoheptanoylthreonine; (-)-threo-Iso(homo)2-citrate; (R)-(Homo)3-citrate; (-)-threo-Iso(homo)3-citrate; 5-Methyl-H4SPT; Tetrahydrosarcinapterin; Coenzyme F420-3; Coenzyme F420-1; Coenzyme F420-0; 7,8-Didemethyl-8-hydroxy-5-deazariboflavin; (2S)-Lactyl-2-diphospho-5'-guanosine; (2S)-2-Phospholactate; cis-(Homo)2-aconitate; cis-(Homo)3-aconitate; gamma-Glutamyltyramine; (5-Formylfuran-3-yl)methyl phosphate; [5-(Aminomethyl)furan-3-yl]methyl phosphate; [5-(Aminomethyl)furan-3-yl]methyl diphosphate; (4-{4-[2-(gamma-L-Glutamylamino)ethyl]phenoxymethyl}furan-2-yl)methanamine; 5-Amino-5-(4-hydroxybenzyl)-6-(D-ribitylimino)-5,6-dihydrouracil; Dehydro coenzyme F420-0; Enolpyruvoyl-2-diphospho-5'-guanosine

[Related pathways]
- Glycolysis / Gluconeogenesis; Pentose phosphate pathway; Glycine, serine and threonine metabolism; Lysine biosynthesis; Glyoxylate and dicarboxylate metabolism; Other carbon fixation pathways; Riboflavin metabolism; Folate biosynthesis; Nitrogen metabolism; Sulfur metabolism
